# Protein homeostasis > protein quality control > smallHsp holdase chaperone activities > class-M-I protein

Organism: Citrus clementina
Source: MapMan bin assignment (PLAZA 5.0)

Genes assigned to this bin (3):
- LOC18049996 (heat shock 22 kDa protein, mitochondrial)
- LOC18033265 (heat shock 22 kDa protein, mitochondrial)
- Ciclev10006241m.g

Identifier: 19.1.8.8
Parent bin: Protein homeostasis > protein quality control > smallHsp holdase chaperone activities
